trans, trans-farnesyl diphosphate biosynthesis

Organism: Glycine max
Source: SoyCyc table of 20230103 (computationally predicted pathway/genome database)

Steps:
1. prenyl diphosphate <=> 3-methylbut-3-en-1-yl diphosphate (EC 5.3.3.2; IPPISOM-RXN)
   enzyme: isopentenyl-diphosphate Δ-isomerase, encoded by Glyma.09G250200, Glyma.13G072500, Glyma.18G242300
2. prenyl diphosphate + 3-methylbut-3-en-1-yl diphosphate => geranyl diphosphate + diphosphate (EC 2.5.1.1; GPPSYN-RXN)
   enzyme: geranyl diphosphate synthase, encoded by Glyma.17G166000, Glyma.15G121400, Glyma.11G197200, Glyma.11G151600, Glyma.09G015600, Glyma.05G100400
3. geranyl diphosphate + 3-methylbut-3-en-1-yl diphosphate => (2E,6E)-farnesyl diphosphate + diphosphate (EC 2.5.1.10; FPPSYN-RXN)
   enzyme: farnesyl diphosphate synthase, encoded by Glyma.15G121400, Glyma.11G197200, Glyma.09G015600
   follows step 1

Genes (9): Glyma.09G250200, Glyma.13G072500, Glyma.18G242300, Glyma.17G166000, Glyma.15G121400, Glyma.11G197200, Glyma.11G151600, Glyma.09G015600, Glyma.05G100400

Identifier: PWY-5123
Synonyms: FPP biosynthesis
Pathway class: All-Trans-Farnesyl-PP-Biosynthesis
Part of: superpathway of geranylgeranyldiphosphate biosynthesis I (via mevalonate); superpathway of geranylgeranyl diphosphate biosynthesis II (via MEP)
Linked pathways: prenyl diphosphate -> methylerythritol phosphate pathway I
Evidence in the reference record: experimental

Summary (from the reference record of this pathway):
General Information: Farnesyl pyrophosphate (FPP) is a crucial compound involved in the biosynthesis of a variety of terpenoids including sesquiterpenoids and sterols. Moreover, FPP is also used in posttranslational modifications of proteins (farnesylation) which is believed to act as a membrane attachment device. The biosynthesis of FPP is largely thought to occur in the cytosol where sesquiterpenoids and sterols are produced. This cytosolic FPP is synthesized from the condensation of DMAPP (dimethylallyl pyrophosphate) and two molecules of IPP (isopentenyl pyrophosphate) originating from the mevalonate pathway I [PMID 16179482, 11289612]. However, FPP is also found in other plant organelles (plastids and mitochondria [PMID 14630967, 16179482]) where IPP and DMAPP may also originate from the methylerythritol phosphate pathway I instead of the mevalonate pathway. The synthesis of FPP is the result of two head-to-tail condensation reactions: first GPP (geranyl pyrophosphate) is formed from the condensation of DMAPP and IPP; another IPP molecule is then added to form FPP.
